# RNA processing > RNA surveillance > exosome complex > associated co-factor activities > SUPERKILLER (SKI) regulation complex

Organism: Elaeis guineensis
Source: MapMan bin assignment (PLAZA 5.0)

RNA processing > RNA surveillance > exosome complex > associated co-factor activities > SUPERKILLER (SKI) regulation complex > RNA helicase component SKI2 (1):
- p5.00_sc00020_p0224

RNA processing > RNA surveillance > exosome complex > associated co-factor activities > SUPERKILLER (SKI) regulation complex > component SKI3 (1):
- p5.00_sc00004_p0084

RNA processing > RNA surveillance > exosome complex > associated co-factor activities > SUPERKILLER (SKI) regulation complex > associated EXO9 interaction GTPase (SKI7) (2):
- p5.00_sc00103_p0114
- p5.00_sc00153_p0021

Identifier: 16.4.1.2.6
Parent bin: RNA processing > RNA surveillance > exosome complex > associated co-factor activities
Child terms with annotated genes: RNA processing > RNA surveillance > exosome complex > associated co-factor activities > SUPERKILLER (SKI) regulation complex > RNA helicase component SKI2 (1); RNA processing > RNA surveillance > exosome complex > associated co-factor activities > SUPERKILLER (SKI) regulation complex > component SKI3 (1); RNA processing > RNA surveillance > exosome complex > associated co-factor activities > SUPERKILLER (SKI) regulation complex > associated EXO9 interaction GTPase (SKI7) (2)
